# Ubiquinone and other terpenoid-quinone biosynthesis - Clostridium ljungdahlii
KEGG pathway clj00130
Organism: Clostridium ljungdahlii (Prokaryotes > Bacteria > Clostridia > Clostridium)
The steps and any description are KEGG's general ones. This genome's genes are matched to them by orthology.
Class: Metabolism > Metabolism of cofactors and vitamins

Ubiquinone (UQ), also called coenzyme Q, and plastoquinone (PQ) are electron carriers in oxidative phosphorylation and photosynthesis, respectively. The quinoid nucleus of ubiquinone is derived from the shikimate pathway; 4-hydroxybenzoate is directly formed from chorismate in bacteria, while it can be formed from either chorismate or tyrosine in yeast. The following biosynthesis of terpenoid moiety involves reactions of prenylation, decarboxylation, and three hydroxylations alternating with three methylations. The order of these reactions are somewhat different between bacteria and yeast. Phylloquinone (vitamin K1), menaquinone (vitamin K2), and tocopherol (vitamin E) are fat-soluble vitamins. Phylloquinone is a compound present in all photosynthetic plants serving as a cofactor for photosystem I-mediated electron transport. Menaquinone is an obligatory component of the electron-transfer pathway in bacteria.

Reactions:
2-Methoxy-6-all-trans-polyprenyl-1,4-benzoquinol => 5-Methoxy-2-methyl-3-(all-trans-polyprenyl)benzene-1,4-diol. S-Adenosyl-L-methionine + 2-Methoxy-6-all-trans-polyprenyl-1,4-benzoquinol <=> S-Adenosyl-L-homocysteine + 5-Methoxy-2-methyl-3-(all-trans-polyprenyl)benzene-1,4-diol (R09737, EC 2.1.1.201). Catalysed by demethylmenaquinone methyltransferase / 2-methoxy-6-polyprenyl-1,4-benzoquinol methylase: ubiE (CLJU_c40300).
1,4-Dihydroxy-2-naphthoate + all-trans-Polyprenyl diphosphate => Demethylmenaquinol. all-trans-Polyprenyl diphosphate + 1,4-Dihydroxy-2-naphthoate <=> Demethylmenaquinol + Diphosphate + CO2 (R10757, EC 2.5.1.74). Catalysed by 1,4-dihydroxy-2-naphthoate polyprenyltransferase: CLJU_c40280.
Demethylmenaquinol => Menaquinol. Demethylmenaquinol + S-Adenosyl-L-methionine <=> Menaquinol + S-Adenosyl-L-homocysteine (R09736, EC 2.1.1.163). Catalysed by demethylmenaquinone methyltransferase / 2-methoxy-6-polyprenyl-1,4-benzoquinol methylase: ubiE.
2-Polyprenyl-6-methoxy-1,4-benzoquinone + S-Adenosyl-L-methionine <=> 2-Polyprenyl-3-methyl-6-methoxy-1,4-benzoquinone + S-Adenosyl-L-homocysteine (R08774). Catalysed by demethylmenaquinone methyltransferase / 2-methoxy-6-polyprenyl-1,4-benzoquinol methylase: ubiE.

Compounds on the reference map, across all species:
L-Tyrosine; 4-Hydroxybenzoate; p-Coumaroyl-CoA; Chorismate; Geranyl diphosphate; Ubiquinone; Homogentisate; 4-Coumarate; Menaquinone; Isochorismate; 3-(4-Hydroxyphenyl)pyruvate; all-trans-Hexaprenyl diphosphate; Ubiquinone-9; Phylloquinone; alpha-Tocopherol; gamma-Tocopherol; 2-Succinylbenzoate; 4-Hydroxybenzoyl-CoA; 2-Succinylbenzoyl-CoA; Phylloquinol; 1,4-Dihydroxy-2-naphthoate; 3-(4-Hydroxyphenyl)lactate; 3-Nonaprenyl-4-hydroxybenzoate; 4-(beta-D-Glucosyloxy)benzoate; all-trans-Nonaprenyl diphosphate; all-trans-Octaprenyl diphosphate; 3-Hexaprenyl-4,5-dihydroxybenzoate; 3-Hexaprenyl-4-hydroxy-5-methoxybenzoate; Phytyl diphosphate; 2-Hexaprenyl-6-methoxyphenol; 2-Hexaprenyl-6-methoxy-1,4-benzoquinone; 2-Hexaprenyl-3-methyl-6-methoxy-1,4-benzoquinone; 2-Hexaprenyl-3-methyl-5-hydroxy-6-methoxy-1,4-benzoquinone; 2-Polyprenylphenol; 3-Octaprenyl-4-hydroxybenzoate; 2-Octaprenylphenol; 2-Octaprenyl-6-hydroxyphenol; 2-Octaprenyl-6-methoxyphenol; 2-Octaprenyl-6-methoxy-1,4-benzoquinone; 2-Octaprenyl-3-methyl-6-methoxy-1,4-benzoquinone; 2-Octaprenyl-3-methyl-5-hydroxy-6-methoxy-1,4-benzoquinone; (1R,6R)-6-Hydroxy-2-succinylcyclohexa-2,4-diene-1-carboxylate; 2-Demethylmenaquinone; Menaquinol; all-trans-Polyprenyl diphosphate; 4-Hydroxy-3-polyprenylbenzoate; Vitamin K1 epoxide; Spirodilactone; Plastoquinone-9; Geranylhydroquinone; 2-Phytyl-1,4-naphthoquinone; 3-Hexaprenyl-4-hydroxybenzoate; delta-Tocopherol; beta-Tocopherol; 1,4-Dihydroxy-2-naphthoyl-CoA; 2-Methyl-6-phytylquinol; 2,3-Dimethyl-5-phytylquinol; 2-Succinyl-5-enolpyruvyl-6-hydroxy-3-cyclohexene-1-carboxylate; Futalosine; Dehypoxanthine futalosine; Cyclic dehypoxanthine futalosine; 1,4-Dihydroxy-6-naphthoate; Shikonin; all-trans-Decaprenyl diphosphate; 2-Polyprenyl-6-hydroxyphenol; 2-Polyprenyl-6-methoxyphenol; 3,4-Dihydroxy-5-polyprenylbenzoate; 3-Methoxy-4-hydroxy-5-polyprenylbenzoate; 2-Polyprenyl-6-methoxy-1,4-benzoquinone; 2-Polyprenyl-3-methyl-6-methoxy-1,4-benzoquinone; 2-Polyprenyl-3-methyl-5-hydroxy-6-methoxy-1,4-benzoquinone; Ubiquinone-6; Ubiquinone-8; 2-Methyl-6-solanyl-1,4-benzoquinol; Geranyl-hydroxybenzoate; 3''-Hydroxy-geranylhydroquinone; Deoxyshikonin; Dihydroechinofuran; Dihydroshikonofuran; 2,3-Epoxymenaquinone
